A KEGG organism pathway
Organism: Psychrobacter urativorans (Prokaryotes > Bacteria > other Gammaproteobacteria > Psychrobacter)
Derived from the reference map by orthology, which does not show that the pathway is active here.

Genes:
- AOC03_06595: ornithine decarboxylase [K01581; EC 4.1.1.17]
- AOC03_02655: ubiquinol-cytochrome c reductase iron-sulfur subunit [K00411; EC 7.1.1.8]

Name of this pathway: Efferocytosis - Psychrobacter urativorans
KEGG pathway pur04148
Class: Cellular Processes > Transport and catabolism
